A KEGG organism pathway
Organism: Sodalis ligni (Prokaryotes > Bacteria > Enterobacteria > Sodalis)
Genes are placed on KEGG's reference pathway by orthology. The organism may not use every step.

## Genes
  wecA (GTU79_01500): UDP-N-acetylglucosamine--undecaprenyl-phosphate N-acetylglucosaminephosphotransferase [K02851; EC 2.7.8.33, 2.7.8.35]

Name of this pathway: O-Antigen repeat unit biosynthesis - Sodalis ligni
KEGG pathway slig00542
Class: Metabolism > Glycan biosynthesis and metabolism
